One subsystem of sjapgem S.japonica carotenoid curated, a genome-scale metabolic model of Saccharina japonica: 5 reactions and 4 genes.

- 5-methyltetrahydropteroyl tri-L-glutamate + L-homocysteine <-> tetrahydropteroyl tri-L-glutamate + L-methionine in the cytosol. cobalamin-independent homocysteine transmethylase, encoded by (SJ10794) or (SJ03226).
- S-adenosyl-L-methionine + L-homocysteine -> L-methionine + S-adenosyl-L-homocysteine + H+ in the cytosol. S-adenosyl-L-methionine:L-homocysteine S-methyltransferase, encoded by (SJ07112) or (SJ03226).
- L-homoserine + ATP -> H+ + O-phospho-L-homoserine + ADP in the cytosol. homoserine kinase, encoded by SJ11564.
- L-cysteine + O-phospho-L-homoserine -> L-cystathionine + phosphate in the cytosol. CYSPH-RXN, no gene assigned.
- S-methyl-L-methionine + L-homocysteine -> 2 L-methionine + H+ in the cytosol. homocysteine S-methyltransferase, encoded by SJ07112.

Genes: SJ10794, SJ03226, SJ07112, SJ11564

Subsystem: L-methionine biosynthesis II (plants)